Organism: Anaerobacillus arseniciselenatis. Proteins placed by automatic annotation (unreviewed entries).

Sub-pathway: phenylpyruvate from prephenate
Step 1 of 1: prephenate dehydratase (EC 4.2.1.51). Genes: pheA (BKP35_11165, A0A1S2LHJ7)
  prephenate + H(+) = 3-phenylpyruvate + CO2 + H2O [RHEA:21648]

Pathway: L-phenylalanine biosynthesis (amino-acid biosynthesis) in Anaerobacillus arseniciselenatis.
